One subsystem of EMBL GEMs Mycoplasma sturni DSM 22021, a genome-scale metabolic model of Mycoplasma sturni DSM 22021: 5 reactions and 4 genes.
The model file names no subsystems; reactions are grouped by the subsystem or pathway that their identifiers have in BiGG, VMH, KEGG or MetaCyc, so a group may be only a fragment of its pathway.

- Acetate + ATP <=> Acetyl phosphate + ADP in the cytosol. Acetate kinase (EC 2.7.2.15), encoded by WP_036464163.1.
- Acetyl-CoA + Phosphate <=> Acetyl phosphate + CoA in the cytosol. Phosphotransacetylase (EC 2.3.1.8), encoded by WP_036464166.1.
- D-Lactate + NAD+ <=> H+ + NADH + Pyruvate in the cytosol. D-lactate dehydrogenase (EC 1.1.1.28), encoded by WP_036464252.1 or WP_036464857.1.
- CoA + Pyruvate => Acetyl-CoA + Formate in the cytosol. Pyruvate formate lyase (EC 2.3.1.54), no gene assigned.
- Acetate + Succinyl-CoA <=> Acetyl-CoA + Succinate in the cytosol. Succinyl-CoA:acetate CoA transferase (EC 2.8.3.18), no gene assigned.

Subsystem: Pyruvate metabolism